A KEGG organism pathway
Organism: Erwinia tasmaniensis (Prokaryotes > Bacteria > Enterobacteria > Erwinia)
Projected from a reference pathway through KEGG orthologs, so not all of it need apply to this organism.

## Reaction sequence 1
(1) L-Glutamine => Carbamoyl phosphate. 2 ATP + L-Glutamine + HCO3- + H2O <=> 2 ADP + Orthophosphate + L-Glutamate + Carbamoyl phosphate (R00575, EC 6.3.5.5). Catalysed by carbamoyl-phosphate synthase large subunit: carB (ETA_07190); carbamoyl-phosphate synthase small subunit: carA (ETA_07180).
(2) Carbamoyl phosphate => N-Carbamoyl-L-aspartate. Carbamoyl phosphate + L-Aspartate <=> Orthophosphate + N-Carbamoyl-L-aspartate (R01397, EC 2.1.3.2). Catalysed by aspartate carbamoyltransferase catalytic subunit: pyrB (ETA_03630); aspartate carbamoyltransferase regulatory subunit: pyrI (ETA_03620).
(3) N-Carbamoyl-L-aspartate <=> (S)-Dihydroorotate. (S)-Dihydroorotate + H2O <=> N-Carbamoyl-L-aspartate (R01993, EC 3.5.2.3). Catalysed by dihydroorotase: pyrC (ETA_20520), ETA_29270.
(4) (S)-Dihydroorotate <=> Orotate. (S)-Dihydroorotate + Quinone <=> Orotate + Hydroquinone (R01868, EC 1.3.5.2). Catalysed by dihydroorotate dehydrogenase: pyrD (ETA_21150).
(5) Orotate + 5-Phospho-alpha-D-ribose 1-diphosphate <=> Orotidine 5'-phosphate. Orotidine 5'-phosphate + Diphosphate <=> Orotate + 5-Phospho-alpha-D-ribose 1-diphosphate (R01870, EC 2.4.2.10). Catalysed by orotate phosphoribosyltransferase: pyrE (ETA_00620).
(6) Orotidine 5'-phosphate => UMP. Orotidine 5'-phosphate <=> UMP + CO2 (R00965, EC 4.1.1.23). Catalysed by orotidine-5'-phosphate decarboxylase: pyrF (ETA_16210).

## Reaction sequence 2
(1) UDP => dUDP. dUDP + Thioredoxin disulfide + H2O <=> Thioredoxin + UDP (R02018, EC 1.17.4.1). Catalysed by ribonucleoside-diphosphate reductase alpha chain: nrdE (ETA_09380), nrdA (ETA_12240); ribonucleoside-diphosphate reductase beta chain: nrdF (ETA_09370), nrdB (ETA_12230).
(2) dUDP <=> dUTP. ATP + dUDP <=> ADP + dUTP (R02331, EC 2.7.4.6). Catalysed by nucleoside-diphosphate kinase: ndk (ETA_10240).
(3) dUTP => dUMP. dUTP + H2O <=> dUMP + Diphosphate (R02100, EC 3.6.1.23). Catalysed by dUTP diphosphatase: dut (ETA_00640).
(4) dUMP => dTMP. dUMP + 5,10-Methylenetetrahydrofolate <=> Dihydrofolate + dTMP (R02101, EC 2.1.1.45). Catalysed by thymidylate synthase: thyA (ETA_27590).
(5) dTMP => dTDP. ATP + dTMP <=> ADP + dTDP (R02094, EC 2.7.4.9). Catalysed by dTMP kinase: tmk (ETA_20170).
(6) dTDP <=> dTTP. ATP + dTDP <=> ADP + dTTP (R02093, EC 2.7.4.6). Catalysed by nucleoside-diphosphate kinase: ndk.

## Reaction sequence 3
(1) UMP <=> UDP. ATP + UMP <=> ADP + UDP (R00158, EC 2.7.4.22). Catalysed by uridylate kinase: pyrH (ETA_08920).
(2) UDP <=> UTP. ATP + UDP <=> ADP + UTP (R00156, EC 2.7.4.6). Catalysed by nucleoside-diphosphate kinase: ndk.
(3) UTP => CTP. ATP + UTP + Ammonia <=> ADP + Orthophosphate + CTP (R00571, EC 6.3.4.2). Catalysed by CTP synthase: pyrG (ETA_27210). Alternatively: ATP + UTP + L-Glutamine + H2O <=> ADP + Orthophosphate + CTP + L-Glutamate (R00573, EC 6.3.4.2). Catalysed by CTP synthase: pyrG.
(4) CTP <=> CDP. ATP + CDP <=> ADP + CTP (R00570, EC 2.7.4.6). Catalysed by nucleoside-diphosphate kinase: ndk.

## Reaction sequence 4
(1) ADP => dADP. dADP + Thioredoxin disulfide + H2O <=> Thioredoxin + ADP (R02017, EC 1.17.4.1). Catalysed by ribonucleoside-diphosphate reductase alpha chain: nrdE, nrdA; ribonucleoside-diphosphate reductase beta chain: nrdF, nrdB.
(2) dADP => dATP. ATP + dADP <=> ADP + dATP (R01137, EC 2.7.4.6). Catalysed by nucleoside-diphosphate kinase: ndk.
(3) New starting compound: GDP => dGDP. dGDP + Thioredoxin disulfide + H2O <=> GDP + Thioredoxin (R02019, EC 1.17.4.1). Catalysed by ribonucleoside-diphosphate reductase alpha chain: nrdE, nrdA; ribonucleoside-diphosphate reductase beta chain: nrdF, nrdB.
(4) dGDP => dGTP. ATP + dGDP <=> ADP + dGTP (R01857, EC 2.7.4.6). Catalysed by nucleoside-diphosphate kinase: ndk.
(5) New starting compound: CDP => dCDP. dCDP + Thioredoxin disulfide + H2O <=> Thioredoxin + CDP (R02024, EC 1.17.4.1). Catalysed by ribonucleoside-diphosphate reductase alpha chain: nrdE, nrdA; ribonucleoside-diphosphate reductase beta chain: nrdF, nrdB.
(6) dCDP <=> dCTP. ATP + dCDP <=> ADP + dCTP (R02326, EC 2.7.4.6). Catalysed by nucleoside-diphosphate kinase: ndk.
(7) New starting compound: UDP => dUDP. Reaction R02018 (nrdE, nrdA, nrdF, nrdB), as in step 1 of reaction sequence 2.
(8) dUDP <=> dUTP. Reaction R02331 (ndk), as in step 2 of reaction sequence 2.

## Further reactions
  3-Ureidopropionate => beta-Alanine. 3-Ureidopropionate + H2O <=> beta-Alanine + CO2 + Ammonia (R00905, EC 3.5.1.6). Catalysed by beta-ureidopropionase / N-carbamoyl-L-amino-acid hydrolase: amaB (ETA_27480).
  (R)-3-Ureidoisobutyrate => (R)-3-Amino-2-methylpropanoate. (R)-3-Ureidoisobutyrate + H2O <=> (R)-3-Amino-2-methylpropanoate + CO2 + Ammonia (R04666, EC 3.5.1.6). Catalysed by beta-ureidopropionase / N-carbamoyl-L-amino-acid hydrolase: amaB.
  3-Oxopropanoate => 3-Hydroxypropanoate. 3-Hydroxypropanoate + NADP+ <=> 3-Oxopropanoate + NADPH + H+ (R09289, EC 1.1.1.-). Catalysed by 3-hydroxy acid dehydrogenase / malonic semialdehyde reductase: ydfG (ETA_17510).
  Uracil => UMP. UMP + Diphosphate <=> Uracil + 5-Phospho-alpha-D-ribose 1-diphosphate (R00966, EC 2.4.2.9). Catalysed by uracil phosphoribosyltransferase: upp (ETA_10580).
  UMP => Uridine. UMP + H2O <=> Uridine + Orthophosphate (R00963, EC 3.1.3.5, 3.1.3.-). Catalysed by 5'-nucleotidase: nagD (ETA_23340); 5'/3'-nucleotidase: surE (ETA_26980); pyrimidine 5'-nucleotidase: yjjG (ETA_06090); 5'-nucleotidase / UDP-sugar diphosphatase: ushA (ETA_24600).
  Uridine => UMP. ATP + Uridine <=> ADP + UMP (R00964, EC 2.7.1.48). Catalysed by uridine kinase: udk (ETA_13170).
  UMP => Uracil. UMP + H2O <=> Uracil + D-Ribose 5-phosphate (R12955, EC 3.2.2.10). Catalysed by pyrimidine/purine-5'-nucleotide nucleosidase: ygdH (ETA_27320).
  Uridine => UMP. UTP + Uridine <=> UDP + UMP (R00967). Catalysed by uridine kinase: udk.
  Uridine => UMP. GTP + Uridine <=> GDP + UMP (R00968, EC 2.7.1.48). Catalysed by uridine kinase: udk.
  Uridine => UMP. ITP + Uridine <=> IDP + UMP (R00970). Catalysed by uridine kinase: udk.
  Uridine <=> Uracil. Uridine + Orthophosphate <=> Uracil + alpha-D-Ribose 1-phosphate (R01876, EC 2.4.2.2, 2.4.2.3). Catalysed by uridine phosphorylase: udp (ETA_02330); purine/pyrimidine-nucleoside phosphorylase: ETA_25560.
  Uridine => UMP. dGTP + Uridine <=> dGDP + UMP (R01880). Catalysed by uridine kinase: udk.
  Uridine => UMP. dTTP + Uridine <=> dTDP + UMP (R02097). Catalysed by uridine kinase: udk.
  Uridine => UMP. dCTP + Uridine <=> dCDP + UMP (R02327). Catalysed by uridine kinase: udk.
  Uridine => UMP. dUTP + Uridine <=> dUDP + UMP (R02332). Catalysed by uridine kinase: udk.
  dUMP => dUDP. ATP + dUMP <=> ADP + dUDP (R02098, EC 2.7.4.9). Catalysed by dTMP kinase: tmk.
  dUMP => Deoxyuridine. dUMP + H2O <=> Deoxyuridine + Orthophosphate (R02102, EC 3.1.3.5, 3.1.3.89, 3.1.3.-). Catalysed by 5'-nucleotidase: nagD; 5'/3'-nucleotidase: surE; 5'-deoxynucleotidase: yfbR (ETA_12010); pyrimidine 5'-nucleotidase: yjjG; 5'-nucleotidase / UDP-sugar diphosphatase: ushA.
  Deoxyuridine => dUMP. ATP + Deoxyuridine <=> ADP + dUMP (R02099, EC 2.7.1.21). Catalysed by thymidine kinase: tdk (ETA_15800).
  Deoxyuridine <=> Uracil. Deoxyuridine + Orthophosphate <=> Uracil + 2-Deoxy-D-ribose 1-phosphate (R02484, EC 2.4.2.3, 2.4.2.4). Catalysed by uridine phosphorylase: udp; thymidine phosphorylase: deoA (ETA_06670).
  dTMP => Thymidine. dTMP + H2O <=> Thymidine + Orthophosphate (R01569, EC 3.1.3.5, 3.1.3.89, 3.1.3.-). Catalysed by 5'-nucleotidase: nagD; 5'/3'-nucleotidase: surE; 5'-deoxynucleotidase: yfbR; pyrimidine 5'-nucleotidase: yjjG; 5'-nucleotidase / UDP-sugar diphosphatase: ushA.
  Thymidine => dTMP. ATP + Thymidine <=> ADP + dTMP (R01567, EC 2.7.1.21). Catalysed by thymidine kinase: tdk.
  dTMP => Thymine. dTMP + H2O <=> Thymine + 2-Deoxy-D-ribose 1-phosphate (R12956, EC 3.2.2.10). Catalysed by pyrimidine/purine-5'-nucleotide nucleosidase: ygdH.
  Thymidine <=> Thymine + 2-Deoxy-D-ribose 1-phosphate. Thymidine + Orthophosphate <=> Thymine + 2-Deoxy-D-ribose 1-phosphate (R01570, EC 2.4.2.2, 2.4.2.4). Catalysed by thymidine phosphorylase: deoA; purine/pyrimidine-nucleoside phosphorylase: ETA_25560.
  dTTP => dTMP. dTTP + H2O <=> dTMP + Diphosphate (R11323, EC 3.6.1.9, 3.6.1.-). Catalysed by nucleoside triphosphate diphosphatase: mazG (ETA_27220); nucleoside triphosphate pyrophosphatase: yhdE (ETA_02870).
  UTP => UMP. UTP + H2O <=> UMP + Diphosphate (R00662, EC 3.6.1.9, 3.6.1.-). Catalysed by nucleoside triphosphate diphosphatase: mazG; nucleoside triphosphate pyrophosphatase: yhdE; UTP pyrophosphatase: ygjP (ETA_28970).
  UTP => dUTP. UTP + Formate <=> dUTP + CO2 + H2O (R11635, EC 1.1.98.6). Catalysed by ribonucleoside-triphosphate reductase (formate): nrdD (ETA_03590).
  CTP => CMP. CTP + H2O <=> CMP + Diphosphate (R00515, EC 3.6.1.9, 3.6.1.-). Catalysed by nucleoside triphosphate diphosphatase: mazG; nucleoside triphosphate pyrophosphatase: yhdE.
  CMP => Cytosine. CMP + H2O <=> Cytosine + D-Ribose 5-phosphate (R00510, EC 3.2.2.10). Catalysed by pyrimidine/purine-5'-nucleotide nucleosidase: ygdH.
  Cytosine => Uracil. Cytosine + H2O <=> Uracil + Ammonia (R00974, EC 3.5.4.1). Catalysed by cytosine/creatinine deaminase: codA (ETA_31980).
  Cytosine <=> Cytidine. Cytidine + Orthophosphate <=> Cytosine + alpha-D-Ribose 1-phosphate (R02296, EC 2.4.2.2). Catalysed by purine/pyrimidine-nucleoside phosphorylase: ETA_25560.
  Cytidine => CMP. ATP + Cytidine <=> ADP + CMP (R00513, EC 2.7.1.48). Catalysed by uridine kinase: udk.
  CMP => Cytidine. CMP + H2O <=> Cytidine + Orthophosphate (R00511, EC 3.1.3.5, 3.1.3.-). Catalysed by 5'-nucleotidase: nagD; 5'/3'-nucleotidase: surE; pyrimidine 5'-nucleotidase: yjjG; 5'-nucleotidase / UDP-sugar diphosphatase: ushA.
  Cytidine => CMP. UTP + Cytidine <=> UDP + CMP (R00516). Catalysed by uridine kinase: udk.
  CMP <=> CDP. ATP + CMP <=> ADP + CDP (R00512, EC 2.7.4.25). Catalysed by CMP/dCMP kinase: cmk (ETA_21430).
  dCMP => Deoxycytidine. dCMP + H2O <=> Deoxycytidine + Orthophosphate (R01664, EC 3.1.3.5, 3.1.3.89, 3.1.3.-). Catalysed by 5'-nucleotidase: nagD; 5'/3'-nucleotidase: surE; 5'-deoxynucleotidase: yfbR; pyrimidine 5'-nucleotidase: yjjG; 5'-nucleotidase / UDP-sugar diphosphatase: ushA.
  dCMP <=> dCDP. ATP + dCMP <=> ADP + dCDP (R01665, EC 2.7.4.25). Catalysed by CMP/dCMP kinase: cmk.
  2'-Deoxy-5-hydroxymethylcytidine-5'-diphosphate => 2'-Deoxy-5-hydroxymethylcytidine-5'-triphosphate. 2'-Deoxy-5-hydroxymethylcytidine-5'-diphosphate + ATP <=> 2'-Deoxy-5-hydroxymethylcytidine-5'-triphosphate + ADP (R00139, EC 2.7.4.6). Catalysed by nucleoside-diphosphate kinase: ndk.
  Deoxycytidine => Deoxyuridine. Deoxycytidine + H2O <=> Deoxyuridine + Ammonia (R02485, EC 3.5.4.5). Catalysed by cytidine deaminase: cdd (ETA_12960).
  dCTP => dUTP. dCTP + H2O <=> dUTP + Ammonia (R02325, EC 3.5.4.13). Catalysed by dCTP deaminase: dcd (ETA_13180).
  Cytidine => CMP. GTP + Cytidine <=> GDP + CMP (R00517, EC 2.7.1.48). Catalysed by uridine kinase: udk.
  Cytidine => CMP. dATP + Cytidine <=> dADP + CMP (R01548). Catalysed by uridine kinase: udk.
  Cytidine => Uridine. Cytidine + H2O <=> Uridine + Ammonia (R01878, EC 3.5.4.5). Catalysed by cytidine deaminase: cdd.
  Cytidine => CMP. dGTP + Cytidine <=> dGDP + CMP (R02091). Catalysed by uridine kinase: udk.
  Cytidine => CMP. dCTP + Cytidine <=> dCDP + CMP (R02371). Catalysed by uridine kinase: udk.
  Cytidine => CMP. dUTP + Cytidine <=> dUDP + CMP (R02372). Catalysed by uridine kinase: udk.
  CTP => dCTP. CTP + Formate <=> dCTP + CO2 + H2O (R11636, EC 1.1.98.6). Catalysed by ribonucleoside-triphosphate reductase (formate): nrdD.
  5-Methylcytosine => Thymine. 5-Methylcytosine + H2O <=> Thymine + Ammonia (R01411, EC 3.5.4.1). Catalysed by cytosine/creatinine deaminase: codA.
  2',3'-Cyclic UMP => 3'-UMP. 2',3'-Cyclic UMP + H2O <=> 3'-UMP (R03538, EC 3.1.4.16). Catalysed by 2',3'-cyclic-nucleotide 2'-phosphodiesterase / 3'-nucleotidase: cpdB (ETA_29470).
  3'-UMP => Uridine. 3'-UMP + H2O <=> Uridine + Orthophosphate (R01877, EC 3.1.3.6). Catalysed by 2',3'-cyclic-nucleotide 2'-phosphodiesterase / 3'-nucleotidase: cpdB; 5'/3'-nucleotidase: surE.
  2',3'-Cyclic CMP => 3'-CMP. 2',3'-Cyclic CMP + H2O <=> 3'-CMP (R03929, EC 3.1.4.16). Catalysed by 2',3'-cyclic-nucleotide 2'-phosphodiesterase / 3'-nucleotidase: cpdB.
  3'-CMP => Cytidine. 3'-CMP + H2O <=> Cytidine + Orthophosphate (R02370, EC 3.1.3.6). Catalysed by 2',3'-cyclic-nucleotide 2'-phosphodiesterase / 3'-nucleotidase: cpdB; 5'/3'-nucleotidase: surE.

This pathway is Pyrimidine metabolism - Erwinia tasmaniensis.
KEGG pathway eta00240
Class: Metabolism > Nucleotide metabolism

## Modules complete in this genome
  De novo pyrimidine biosynthesis, glutamine (+ PRPP) => UMP (M00051)
  Pyrimidine ribonucleotide biosynthesis, UMP => UDP/UTP,CDP/CTP (M00052)
  Deoxyribonucleotide biosynthesis, ADP/GDP/CDP/UDP => dATP/dGTP/dCTP/dUTP (M00053)
  Pyrimidine deoxyribonucleotide biosynthesis, UDP => dTTP (M00938)
